Organism: Utricularia gibba
Source: PlantRegMap
Method: promoter motif matches that lie in conserved elements or pass the FunTFBS conservation filter

Targets with a functional binding site (FunTFBS) (1):
Scf00394.g16890

Targets with a motif in a conserved element (11):
Scf00259.g13998, Scf00648.g20444, Scf00001.g265, Scf00411.g17199, Scf00648.g20445, Scf00124.g9640, Scf00093.g8080, Scf00043.g4931, Scf01062.g23530, Scf00093.g8081, Scf01062.g23529

Regulon: Scf00505.g18746 targets
